Galactose metabolism - Pseudolactococcus raffinolactis
KEGG pathway lrn00052
Organism: Pseudolactococcus raffinolactis (Prokaryotes > Bacteria > Bacilli > Pseudolactococcus)
The steps and any description are KEGG's general ones. This genome's genes are matched to them by orthology.
Class: Metabolism > Carbohydrate metabolism

Galactose degradation, Leloir pathway, galactose => alpha-D-glucose-1P (module M00632, complete in this genome):
(1) D-Galactose <=> alpha-D-Galactose (R10619, EC 5.1.3.3). Catalysed by aldose 1-epimerase: CMV25_10680, CMV25_11055, CMV25_03470.
(2) alpha-D-Galactose => alpha-D-Galactose 1-phosphate. ATP + alpha-D-Galactose <=> ADP + alpha-D-Galactose 1-phosphate (R01092, EC 2.7.1.6). Catalysed by galactokinase: CMV25_10645.
(3) alpha-D-Galactose 1-phosphate + UDP-glucose <=> UDP-alpha-D-galactose + D-Glucose 1-phosphate. UDP-glucose + alpha-D-Galactose 1-phosphate <=> D-Glucose 1-phosphate + UDP-alpha-D-galactose (R00955, EC 2.7.7.12). Catalysed by UDPglucose--hexose-1-phosphate uridylyltransferase: galT (CMV25_10640).
(4) UDP-alpha-D-galactose <=> UDP-glucose. UDP-glucose <=> UDP-alpha-D-galactose (R00291, EC 5.1.3.2). Catalysed by UDP-glucose 4-epimerase: galE (CMV25_05720), CMV25_06120, galE (CMV25_10580).

Further reactions:
UDP-alpha-D-galactose <=> UDP-alpha-D-galactofuranose (R00505, EC 5.4.99.9). Catalysed by UDP-galactopyranose mutase: glf (CMV25_09375).
D-Tagatose 6-phosphate <=> D-Tagatose 1,6-bisphosphate. D-Tagatose 6-phosphate + ATP <=> D-Tagatose 1,6-bisphosphate + ADP (R03236, EC 2.7.1.11, 2.7.1.144). Catalysed by 6-phosphofructokinase 1: pfkA (CMV25_10505); tagatose 6-phosphate kinase: lacC (CMV25_01725).
D-Tagatose 1,6-bisphosphate <=> Glycerone phosphate + D-Glyceraldehyde 3-phosphate (R01069, EC 4.1.2.40). Catalysed by tagatose 1,6-diphosphate aldolase GatY/KbaY: kbaY (CMV25_01720).
D-Tagatose 6-phosphate <=> D-Tagatose 1,6-bisphosphate. CTP + D-Tagatose 6-phosphate <=> CDP + D-Tagatose 1,6-bisphosphate (R03237, EC 2.7.1.11). Catalysed by 6-phosphofructokinase 1: pfkA.
D-Tagatose 6-phosphate <=> D-Tagatose 1,6-bisphosphate. UTP + D-Tagatose 6-phosphate <=> UDP + D-Tagatose 1,6-bisphosphate (R03238, EC 2.7.1.11). Catalysed by 6-phosphofructokinase 1: pfkA.
D-Tagatose 6-phosphate <=> D-Tagatose 1,6-bisphosphate. ITP + D-Tagatose 6-phosphate <=> IDP + D-Tagatose 1,6-bisphosphate (R03239, EC 2.7.1.11). Catalysed by 6-phosphofructokinase 1: pfkA.
Galactitol => Galactitol 1-phosphate. Galactitol + Protein N(pi)-phospho-L-histidine <=> Galactitol 1-phosphate + Protein histidine (R05570, EC 2.7.1.200). Catalysed by galactitol PTS system EIIA component: CMV25_01130; galactitol PTS system EIIB component: CMV25_01135; galactitol PTS system EIIC component: CMV25_01125.
alpha-D-Glucose <=> alpha-D-Glucose 6-phosphate. ATP + alpha-D-Glucose <=> ADP + alpha-D-Glucose 6-phosphate (R01786, EC 2.7.1.2). Catalysed by glucokinase: CMV25_08850.
Lactose => Lactose 6'-phosphate. Protein N(pi)-phospho-L-histidine + Lactose <=> Protein histidine + Lactose 6'-phosphate (R04393, EC 2.7.1.207). Catalysed by lactose PTS system EIIA component: CMV25_10695; lactose PTS system EIICB component: CMV25_10690.
Galactan => D-Galactose. Galactan + H2O <=> D-Galactose + Galactan (R01105, EC 3.2.1.23). Catalysed by beta-galactosidase: CMV25_10890.
alpha-D-Galactosyl-(1->3)-1D-myo-inositol <=> D-Galactose + myo-Inositol. alpha-D-Galactosyl-(1->3)-1D-myo-inositol + H2O <=> myo-Inositol + D-Galactose (R01194, EC 3.2.1.22). Catalysed by alpha-galactosidase: CMV25_10650.
Raffinose => Sucrose. Raffinose + H2O <=> D-Galactose + Sucrose (R01103, EC 3.2.1.22). Catalysed by alpha-galactosidase: CMV25_10650.
Sucrose => D-Glucose + D-Fructose. Sucrose + H2O <=> D-Fructose + D-Glucose (R00801, EC 3.2.1.10, 3.2.1.20, 3.2.1.26). Catalysed by oligo-1,6-glucosidase: CMV25_06580; alpha-glucosidase: CMV25_09100; beta-fructofuranosidase: CMV25_00260, CMV25_11155.
Raffinose => Melibiose. Raffinose + H2O <=> Melibiose + D-Fructose (R02410, EC 3.2.1.26). Catalysed by beta-fructofuranosidase: CMV25_00260, CMV25_11155.
Melibiose => D-Galactose + D-Glucose. Melibiose + H2O <=> D-Galactose + D-Glucose (R01101, EC 3.2.1.22). Catalysed by alpha-galactosidase: CMV25_10650.
Stachyose => D-Galactose + Raffinose. Stachyose + H2O <=> Raffinose + D-Galactose (R03634, EC 3.2.1.22). Catalysed by alpha-galactosidase: CMV25_10650.
Stachyose => D-Gal alpha 1->6D-Gal alpha 1->6D-Glucose. Stachyose + H2O <=> D-Gal alpha 1->6D-Gal alpha 1->6D-Glucose + D-Fructose (R03635, EC 3.2.1.26). Catalysed by beta-fructofuranosidase: CMV25_00260, CMV25_11155.
D-Gal alpha 1->6D-Gal alpha 1->6D-Glucose => Melibiose + D-Galactose. D-Gal alpha 1->6D-Gal alpha 1->6D-Glucose + H2O <=> D-Galactose + Melibiose (R05549, EC 3.2.1.22). Catalysed by alpha-galactosidase: CMV25_10650.
D-Glucose 1-phosphate <=> UDP-glucose. UTP + D-Glucose 1-phosphate <=> Diphosphate + UDP-glucose (R00289, EC 2.7.7.9). Catalysed by UTP--glucose-1-phosphate uridylyltransferase: galU (CMV25_10530).
D-Glucose 1-phosphate <=> alpha-D-Glucose 6-phosphate (R00959, EC 5.4.2.2). Catalysed by phosphoglucomutase: CMV25_02205.
3-beta-D-Galactosyl-sn-glycerol <=> Glycerol + D-Galactose. 3-beta-D-Galactosyl-sn-glycerol + H2O <=> D-Galactose + Glycerol (R01104, EC 3.2.1.22). Catalysed by alpha-galactosidase: CMV25_10650.
Epimelibiose <=> D-Mannose + D-Galactose. Epimelibiose + H2O <=> D-Mannose + D-Galactose (R01329, EC 3.2.1.22). Catalysed by alpha-galactosidase: CMV25_10650.
Melibiitol <=> D-Sorbitol + D-Galactose. Melibiitol + H2O <=> D-Sorbitol + D-Galactose (R02926, EC 3.2.1.22). Catalysed by alpha-galactosidase: CMV25_10650.
N-Acetyl-D-galactosamine => N-Acetyl-D-galactosamine 6-phosphate. N-Acetyl-D-galactosamine + Protein N(pi)-phospho-L-histidine <=> N-Acetyl-D-galactosamine 6-phosphate + Protein histidine (R08366, EC 2.7.1.-). Catalysed by N-acetylgalactosamine PTS system EIIA component: CMV25_01765; N-acetylgalactosamine PTS system EIIB component: CMV25_01755; N-acetylgalactosamine PTS system EIIC component: CMV25_01750; N-acetylgalactosamine PTS system EIID component: CMV25_01745.
D-Galactosamine 6-phosphate => D-Tagatose 6-phosphate. D-Galactosamine 6-phosphate + H2O <=> D-Tagatose 6-phosphate + Ammonia (R08365, EC 3.5.99.-). Catalysed by D-galactosamine 6-phosphate deaminase/isomerase: agaS (CMV25_01735).
D-Galactosamine => D-Galactosamine 6-phosphate. D-Galactosamine + Protein N(pi)-phospho-L-histidine <=> D-Galactosamine 6-phosphate + Protein histidine (R08367, EC 2.7.1.-). Catalysed by N-acetylgalactosamine PTS system EIIA component: CMV25_01765.

Compounds on the reference map, across all species:
UDP-glucose; D-Glucose; UDP-alpha-D-galactose; D-Fructose 6-phosphate; Sucrose; D-Fructose; D-Glucose 1-phosphate; Glycerone phosphate; Glycerol; D-Glyceraldehyde 3-phosphate; D-Galactose; myo-Inositol; D-Mannose; Lactose; alpha-D-Glucose; alpha-D-Galactose 1-phosphate; Raffinose; D-Glyceraldehyde; alpha-D-Glucose 6-phosphate; D-Sorbitol; D-Tagatose; D-Galactonate; alpha-D-Galactose; D-Tagatose 6-phosphate; D-Galactose 6-phosphate; N-Acetyl-D-galactosamine; 2-Dehydro-3-deoxy-D-galactonate; alpha-D-Galactosyl-(1->3)-1D-myo-inositol; 2-Dehydro-3-deoxy-6-phospho-D-galactonate; Stachyose; Galactitol; D-Galactosamine; D-Galactono-1,5-lactone; D-Galactono-1,4-lactone; UDP-alpha-D-galactofuranose; D-Tagatose 1,6-bisphosphate; Lactose 6'-phosphate; Melibiitol; Epimelibiose; 3-beta-D-Galactosyl-sn-glycerol; Melibiose; D-Gal alpha 1->6D-Gal alpha 1->6D-Glucose; Galactan; Galactitol 1-phosphate; N-Acetyl-D-galactosamine 6-phosphate; D-Galactosamine 6-phosphate

Modules complete in this genome:
Galactose degradation, Leloir pathway, galactose => alpha-D-glucose-1P (M00632)
UDP-Gal biosynthesis, Gal => UDP-Gal (M00554)
UDP-Galf biosynthesis, UDP-Glc => UDP-Galf (M01004)

Related pathways:
Glycolysis / Gluconeogenesis; Pentose phosphate pathway; Pentose and glucuronate interconversions; Fructose and mannose metabolism; Amino sugar and nucleotide sugar metabolism
